# Purine metabolism - Mycoavidus cysteinexigens
KEGG pathway mcys00230
Organism: Mycoavidus cysteinexigens (Prokaryotes > Bacteria > Betaproteobacteria > Mycoavidus)
The steps and any description are KEGG's general ones. This genome's genes are matched to them by orthology.
Class: Metabolism > Nucleotide metabolism

De novo purine biosynthesis, PRPP + glutamine => IMP (module M00048, complete in this genome)
Step 1: 5-Phospho-alpha-D-ribose 1-diphosphate + L-Glutamine => 5-Phosphoribosylamine. 5-Phosphoribosylamine + Diphosphate + L-Glutamate <=> L-Glutamine + 5-Phospho-alpha-D-ribose 1-diphosphate + H2O (R01072, EC 2.4.2.14). Catalysed by amidophosphoribosyltransferase: MCB1EB_1854.
Step 2: 5-Phosphoribosylamine => 5'-Phosphoribosylglycinamide. ATP + 5-Phosphoribosylamine + Glycine <=> ADP + Orthophosphate + 5'-Phosphoribosylglycinamide (R04144, EC 6.3.4.13). Catalysed by phosphoribosylamine---glycine ligase: MCB1EB_0934.
Step 3: 5'-Phosphoribosylglycinamide => 5'-Phosphoribosyl-N-formylglycinamide. 10-Formyltetrahydrofolate + 5'-Phosphoribosylglycinamide <=> Tetrahydrofolate + 5'-Phosphoribosyl-N-formylglycinamide (R04325, EC 2.1.2.2). Catalysed by phosphoribosylglycinamide formyltransferase 1: MCB1EB_2027.
Step 4: 5'-Phosphoribosyl-N-formylglycinamide => 2-(Formamido)-N1-(5'-phosphoribosyl)acetamidine. ATP + 5'-Phosphoribosyl-N-formylglycinamide + L-Glutamine + H2O <=> ADP + Orthophosphate + 2-(Formamido)-N1-(5'-phosphoribosyl)acetamidine + L-Glutamate (R04463, EC 6.3.5.3). Catalysed by phosphoribosylformylglycinamidine synthase: MCB1EB_1251.
Step 5: 2-(Formamido)-N1-(5'-phosphoribosyl)acetamidine => Aminoimidazole ribotide. ATP + 2-(Formamido)-N1-(5'-phosphoribosyl)acetamidine <=> ADP + Orthophosphate + Aminoimidazole ribotide (R04208, EC 6.3.3.1). Catalysed by phosphoribosylformylglycinamidine cyclo-ligase: MCB1EB_2172.
Step 6: Aminoimidazole ribotide => 5-Carboxyamino-1-(5-phospho-D-ribosyl)imidazole. ATP + Aminoimidazole ribotide + HCO3- <=> ADP + Orthophosphate + 5-Carboxyamino-1-(5-phospho-D-ribosyl)imidazole (R07404, EC 6.3.4.18). Catalysed by 5-(carboxyamino)imidazole ribonucleotide synthase: MCB1EB_1966.
Step 7: 5-Carboxyamino-1-(5-phospho-D-ribosyl)imidazole <=> 1-(5-Phospho-D-ribosyl)-5-amino-4-imidazolecarboxylate (R07405, EC 5.4.99.18). Catalysed by 5-(carboxyamino)imidazole ribonucleotide mutase: MCB1EB_1967.
Step 8: 1-(5-Phospho-D-ribosyl)-5-amino-4-imidazolecarboxylate <=> 1-(5'-Phosphoribosyl)-5-amino-4-(N-succinocarboxamide)-imidazole. ATP + 1-(5-Phospho-D-ribosyl)-5-amino-4-imidazolecarboxylate + L-Aspartate <=> ADP + Orthophosphate + 1-(5'-Phosphoribosyl)-5-amino-4-(N-succinocarboxamide)-imidazole (R04591, EC 6.3.2.6). Catalysed by phosphoribosylaminoimidazole-succinocarboxamide synthase: MCB1EB_1968.
Step 9: 1-(5'-Phosphoribosyl)-5-amino-4-(N-succinocarboxamide)-imidazole <=> 1-(5'-Phosphoribosyl)-5-amino-4-imidazolecarboxamide. 1-(5'-Phosphoribosyl)-5-amino-4-(N-succinocarboxamide)-imidazole <=> Fumarate + 1-(5'-Phosphoribosyl)-5-amino-4-imidazolecarboxamide (R04559, EC 4.3.2.2). Catalysed by adenylosuccinate lyase: MCB1EB_1990.
Step 10: 1-(5'-Phosphoribosyl)-5-amino-4-imidazolecarboxamide => 1-(5'-Phosphoribosyl)-5-formamido-4-imidazolecarboxamide. 10-Formyltetrahydrofolate + 1-(5'-Phosphoribosyl)-5-amino-4-imidazolecarboxamide <=> Tetrahydrofolate + 1-(5'-Phosphoribosyl)-5-formamido-4-imidazolecarboxamide (R04560, EC 2.1.2.3). Catalysed by phosphoribosylaminoimidazolecarboxamide formyltransferase / IMP cyclohydrolase: MCB1EB_1942.
Step 11: 1-(5'-Phosphoribosyl)-5-formamido-4-imidazolecarboxamide <=> IMP. IMP + H2O <=> 1-(5'-Phosphoribosyl)-5-formamido-4-imidazolecarboxamide (R01127, EC 3.5.4.10). Catalysed by phosphoribosylaminoimidazolecarboxamide formyltransferase / IMP cyclohydrolase: MCB1EB_1942.

Guanine ribonucleotide biosynthesis, IMP => GDP,GTP (module M00050, complete in this genome)
Step 1: IMP => Xanthosine 5'-phosphate. IMP + NAD+ + H2O <=> Xanthosine 5'-phosphate + NADH + H+ (R01130, EC 1.1.1.205). Catalysed by IMP dehydrogenase: MCB1EB_0875.
Step 2: Xanthosine 5'-phosphate => GMP. ATP + Xanthosine 5'-phosphate + Ammonia <=> AMP + Diphosphate + GMP (R01230, EC 6.3.5.2). Catalysed by GMP synthase (glutamine-hydrolysing): MCB1EB_0876. Alternatively: ATP + Xanthosine 5'-phosphate + L-Glutamine + H2O <=> AMP + Diphosphate + GMP + L-Glutamate (R01231, EC 6.3.5.2). Catalysed by GMP synthase (glutamine-hydrolysing): MCB1EB_0876.
Step 3: GMP <=> GDP. ATP + GMP <=> ADP + GDP (R00332, EC 2.7.4.8). Catalysed by guanylate kinase: MCB1EB_0496.
Step 4: GDP <=> GTP. ATP + GDP <=> ADP + GTP (R00330, EC 2.7.4.6). Catalysed by nucleoside-diphosphate kinase: MCB1EB_0729.

Adenine ribonucleotide biosynthesis, IMP => ADP,ATP (module M00049, complete in this genome)
Step 1: IMP => N6-(1,2-Dicarboxyethyl)-AMP. GTP + IMP + L-Aspartate <=> GDP + Orthophosphate + N6-(1,2-Dicarboxyethyl)-AMP (R01135, EC 6.3.4.4). Catalysed by adenylosuccinate synthase: MCB1EB_0742.
Step 2: N6-(1,2-Dicarboxyethyl)-AMP => AMP. N6-(1,2-Dicarboxyethyl)-AMP <=> Fumarate + AMP (R01083, EC 4.3.2.2). Catalysed by adenylosuccinate lyase: MCB1EB_1990.
Step 3: AMP <=> ADP. ATP + AMP <=> 2 ADP (R00127, EC 2.7.4.3). Catalysed by adenylate kinase: MCB1EB_2152.
Step 4: ADP <=> ATP. ATP + NDP <=> ADP + Nucleoside triphosphate (R00331, EC 2.7.4.6). Catalysed by nucleoside-diphosphate kinase: MCB1EB_0729.

Deoxyribonucleotide biosynthesis, ADP/GDP/CDP/UDP => dATP/dGTP/dCTP/dUTP (module M00053, complete in this genome)
Step 1: ADP => dADP. dADP + Thioredoxin disulfide + H2O <=> Thioredoxin + ADP (R02017, EC 1.17.4.1). Catalysed by ribonucleoside-diphosphate reductase alpha chain: MCB1EB_1908; ribonucleoside-diphosphate reductase beta chain: MCB1EB_1907.
Step 2: dADP <=> dATP. ATP + dADP <=> ADP + dATP (R01137, EC 2.7.4.6). Catalysed by nucleoside-diphosphate kinase: MCB1EB_0729.
Step 3: New starting compound: GDP => dGDP. dGDP + Thioredoxin disulfide + H2O <=> GDP + Thioredoxin (R02019, EC 1.17.4.1). Catalysed by ribonucleoside-diphosphate reductase alpha chain: MCB1EB_1908; ribonucleoside-diphosphate reductase beta chain: MCB1EB_1907.
Step 4: dGDP <=> dGTP. ATP + dGDP <=> ADP + dGTP (R01857, EC 2.7.4.6). Catalysed by nucleoside-diphosphate kinase: MCB1EB_0729.
Step 5: New starting compound: CDP => dCDP. dCDP + Thioredoxin disulfide + H2O <=> Thioredoxin + CDP (R02024, EC 1.17.4.1). Catalysed by ribonucleoside-diphosphate reductase alpha chain: MCB1EB_1908; ribonucleoside-diphosphate reductase beta chain: MCB1EB_1907.
Step 6: dCDP => dCTP. ATP + dCDP <=> ADP + dCTP (R02326, EC 2.7.4.6). Catalysed by nucleoside-diphosphate kinase: MCB1EB_0729.
Step 7: New starting compound: UDP => dUDP. dUDP + Thioredoxin disulfide + H2O <=> Thioredoxin + UDP (R02018, EC 1.17.4.1). Catalysed by ribonucleoside-diphosphate reductase alpha chain: MCB1EB_1908; ribonucleoside-diphosphate reductase beta chain: MCB1EB_1907.
Step 8: dUDP => dUTP. ATP + dUDP <=> ADP + dUTP (R02331, EC 2.7.4.6). Catalysed by nucleoside-diphosphate kinase: MCB1EB_0729.

Adenine ribonucleotide degradation, AMP => Urate (module M00958, partly present)
Step 1: AMP => IMP. Reaction R00181. No gene is listed for this step.
Step 2: IMP => Inosine. IMP + H2O <=> Inosine + Orthophosphate (R01126, EC 3.1.3.5). Catalysed by 5'/3'-nucleotidase: MCB1EB_0506.
Step 3: From the substrate of step 1: AMP => Adenosine. AMP + H2O <=> Adenosine + Orthophosphate (R00183, EC 3.1.3.5). Catalysed by 5'/3'-nucleotidase: MCB1EB_0506.
Step 4: Adenosine => Inosine. Adenosine + H2O <=> Inosine + Ammonia (R01560, EC 3.5.4.4). Catalysed by purine-nucleoside/S-methyl-5'-thioadenosine phosphorylase / adenosine deaminase: MCB1EB_1408.
Step 5: Inosine <=> Hypoxanthine. Inosine + Orthophosphate <=> Hypoxanthine + alpha-D-Ribose 1-phosphate (R01863, EC 2.4.2.1). Catalysed by purine-nucleoside/S-methyl-5'-thioadenosine phosphorylase / adenosine deaminase: MCB1EB_1408.
Step 6: Hypoxanthine => Xanthine. Reaction R01768 or R01769. No gene is listed for this step.
Step 7: Xanthine => Urate. Reaction R02103 or R02107. No gene is listed for this step.

Guanine ribonucleotide degradation, GMP => Urate (module M00959, partly present)
Step 1: GMP => Guanosine. GMP + H2O <=> Guanosine + Orthophosphate (R01227, EC 3.1.3.5). Catalysed by 5'/3'-nucleotidase: MCB1EB_0506.
Step 2: Guanosine <=> Guanine. Guanosine + Orthophosphate <=> Guanine + alpha-D-Ribose 1-phosphate (R02147, EC 2.4.2.1). Catalysed by purine-nucleoside/S-methyl-5'-thioadenosine phosphorylase / adenosine deaminase: MCB1EB_1408.
Step 3: Guanine => Xanthine. Reaction R01676. No gene is listed for this step.
Step 4: Xanthine => Urate. Reaction R02103 or R02107. No gene is listed for this step.

Further reactions
  D-Ribose 5-phosphate => 5-Phospho-alpha-D-ribose 1-diphosphate. ATP + D-Ribose 5-phosphate <=> AMP + 5-Phospho-alpha-D-ribose 1-diphosphate (R01049, EC 2.7.6.1). Catalysed by ribose-phosphate pyrophosphokinase: MCB1EB_0723.
  AMP => Adenine. AMP + H2O <=> Adenine + D-Ribose 5-phosphate (R00182, EC 3.2.2.4). Catalysed by AMP nucleosidase: MCB1EB_0968.
  dAMP <=> dADP. ATP + dAMP <=> ADP + dADP (R01547, EC 2.7.4.3). Catalysed by adenylate kinase: MCB1EB_2152.
  dAMP <=> Deoxyadenosine. dAMP + H2O <=> Deoxyadenosine + Orthophosphate (R02088, EC 3.1.3.5). Catalysed by 5'/3'-nucleotidase: MCB1EB_0506.
  Adenosine <=> AMP. ATP + Adenosine <=> ADP + AMP (R00185, EC 2.7.1.20). Catalysed by adenosine kinase: MCB1EB_1904.
  Adenosine <=> Adenine. Adenosine + Orthophosphate <=> Adenine + alpha-D-Ribose 1-phosphate (R01561, EC 2.4.2.1). Catalysed by purine-nucleoside/S-methyl-5'-thioadenosine phosphorylase / adenosine deaminase: MCB1EB_1408.
  Xanthosine 5'-phosphate => Xanthosine. Xanthosine 5'-phosphate + H2O <=> Xanthosine + Orthophosphate (R02719, EC 3.1.3.5). Catalysed by 5'/3'-nucleotidase: MCB1EB_0506.
  P1,P4-Bis(5'-adenosyl)tetraphosphate => ADP. P1,P4-Bis(5'-adenosyl)tetraphosphate + H2O <=> 2 ADP (R00125, EC 3.6.1.41). Catalysed by bis(5'-nucleosyl)-tetraphosphatase (symmetrical): MCB1EB_0523.
  dGTP => dGMP. dGTP + H2O <=> dGMP + Diphosphate (R01855, EC 3.6.1.-). Catalysed by XTP/dITP diphosphohydrolase: MCB1EB_0499.
  dGMP <=> Deoxyguanosine. dGMP + H2O <=> Deoxyguanosine + Orthophosphate (R01968, EC 3.1.3.5). Catalysed by 5'/3'-nucleotidase: MCB1EB_0506.
  dGMP <=> dGDP. ATP + dGMP <=> ADP + dGDP (R02090, EC 2.7.4.8). Catalysed by guanylate kinase: MCB1EB_0496.
  N6-Succino-2-amino-2'-deoxyadenylate => dZMP. N6-Succino-2-amino-2'-deoxyadenylate <=> dZMP + Fumarate (R12851, EC 4.3.2.2). Catalysed by adenylosuccinate lyase: MCB1EB_1990.
  dZMP => dZDP. dZMP + ATP <=> dZDP + ADP (R12852, EC 2.7.4.8). Catalysed by guanylate kinase: MCB1EB_0496.
  dZDP => dZTP. dZDP + ATP <=> dZTP + ADP (R12853, EC 2.7.4.6). Catalysed by nucleoside-diphosphate kinase: MCB1EB_0729.
  dGTP => Deoxyguanosine. dGTP + H2O <=> Deoxyguanosine + Triphosphate (R01856, EC 3.1.5.1). Catalysed by dGTPase: MCB1EB_0278.
  GTP => Guanosine 3'-diphosphate 5'-triphosphate. ATP + GTP <=> AMP + Guanosine 3'-diphosphate 5'-triphosphate (R00429, EC 2.7.6.5). Catalysed by GTP pyrophosphokinase: MCB1EB_1330; GTP diphosphokinase / guanosine-3',5'-bis(diphosphate) 3'-diphosphatase: MCB1EB_0494.
  Guanosine 3',5'-bis(diphosphate) <=> GDP. Guanosine 3',5'-bis(diphosphate) + H2O <=> GDP + Diphosphate (R00336, EC 3.1.7.2). Catalysed by GTP diphosphokinase / guanosine-3',5'-bis(diphosphate) 3'-diphosphatase: MCB1EB_0494.
  IDP <=> ITP. ATP + IDP <=> ADP + ITP (R00722, EC 2.7.4.6). Catalysed by nucleoside-diphosphate kinase: MCB1EB_0729.
  ITP => IMP. ITP + H2O <=> IMP + Diphosphate (R00720, EC 3.6.1.66). Catalysed by XTP/dITP diphosphohydrolase: MCB1EB_0499.
  alpha-D-Ribose 1-phosphate <=> D-Ribose 5-phosphate (R01057, EC 5.4.2.2). Catalysed by phosphomannomutase / phosphoglucomutase: MCB1EB_1779.
  XTP => Xanthosine 5'-phosphate. XTP + H2O <=> Xanthosine 5'-phosphate + Diphosphate (R02720, EC 3.6.1.66). Catalysed by XTP/dITP diphosphohydrolase: MCB1EB_0499.
  dIDP <=> dITP. ATP + dIDP <=> ADP + dITP (R03530, EC 2.7.4.6). Catalysed by nucleoside-diphosphate kinase: MCB1EB_0729.
  dITP => 2'-Deoxyinosine 5'-phosphate. dITP + H2O <=> 2'-Deoxyinosine 5'-phosphate + Diphosphate (R03531, EC 3.6.1.66). Catalysed by XTP/dITP diphosphohydrolase: MCB1EB_0499.
  3'-AMP => Adenosine. 3'-AMP + H2O <=> Adenosine + Orthophosphate (R01562, EC 3.1.3.6). Catalysed by 5'/3'-nucleotidase: MCB1EB_0506.
  Guanosine 3'-phosphate => Guanosine. Guanosine 3'-phosphate + H2O <=> Guanosine + Orthophosphate (R02148, EC 3.1.3.6). Catalysed by 5'/3'-nucleotidase: MCB1EB_0506.

Modules complete in this genome
  De novo purine biosynthesis, PRPP + glutamine => IMP (M00048)
  Adenine ribonucleotide biosynthesis, IMP => ADP,ATP (M00049)
  Guanine ribonucleotide biosynthesis, IMP => GDP,GTP (M00050)
  Deoxyribonucleotide biosynthesis, ADP/GDP/CDP/UDP => dATP/dGTP/dCTP/dUTP (M00053)
  PRPP biosynthesis, ribose-5P => PRPP (M00005)
